Arginine and proline metabolism in Staphylococcus epidermidis NIHLM039
Subsystem of AGORA2 Staphylococcus epidermidis NIHLM039, a genome-scale metabolic model of Staphylococcus epidermidis NIHLM039, version 2.01. It holds 36 reactions and 53 genes.

1. 1-Pyrroline-4-hydroxy-2-carboxylate aminohydrolase (decyclizing), EC 3.5.4.22
   1-Pyrroline-4-hydroxy-2-carboxylate + H2O + H+ <-> 2,5-Dioxopentanoate + Ammonium  (cytosol)
   Genes: HMPREF9985_RS09540
   MetaNetX MNXR93752

2. 5-deoxyadenosine nuclosidase
   5-Deoxyadenosine + H2O -> 5-deoxyribose + Adenine  (cytosol)

3. acetylornithine transaminase, EC 2.6.1.11
   N(2)-acetyl-L-ornithine + 2-Oxoglutarate <-> 2-acetamido-5-oxopentanoate + L-glutamate  (cytosol)
   Genes: 979209.3.639_7.peg
   MetaNetX MNXR30610

4. ornithine transacetylase, EC 2.3.1.35
   N(2)-acetyl-L-ornithine + L-glutamate <-> N-acetyl-L-glutamate(2-) + Ornithine  (cytosol)
   Genes: 979209.3.1812_17.peg or 979209.3.2002_17.peg or 979209.3.2102_17.peg
   MetaNetX MNXR32051

5. acetylglutamate kinase, EC 2.7.2.8
   N-acetyl-L-glutamate(2-) + ATP -> N-acetyl-L-gamma-glutamyl phosphate(3-) + ADP  (cytosol)
   Genes: 979209.3.640_19_1.peg
   MetaNetX MNXR382

6. L-Arginine:glycine amidinotransferase
   4-Aminobutanoate + L-arginine <-> 4-Guanidinobutanoate + Ornithine  (cytosol)
   Genes: WP_002498983.1 or HMPREF9985_RS09575

7. ornithine cyclodeaminase, EC 4.3.1.12
   Ornithine -> Ammonium + L-proline  (cytosol)
   Genes: 979209.3.1510.peg
   MetaNetX MNXR83536

8. L-ProlineNADP+ 5-oxidoreductase, EC 1.5.1.2
   NADP+ + L-proline <-> 1-Pyrroline-5-carboxylate + 2 H+ + NADPH  (cytosol)
   Genes: proC or HMPREF9985_RS08330
   MetaNetX MNXR7299

9. L-ProlineNAD+ 5-Oxidoreductase, EC 1.5.1.2, 1.5.99.8
   NAD+ + L-proline -> 1-Pyrroline-5-carboxylate + 2 H+ + NADH  (cytosol)
   Genes: HMPREF9985_RS08330 or proC
   Rhea 14108; KEGG R01248; MetaNetX MNXR102303

10. Proline Dehydrogenase, EC 1.5.-.-, 1.5.99.8
   FAD + L-proline -> 1-Pyrroline-5-carboxylate + FADH2 + H+  (cytosol)
   Genes: HMPREF9985_RS09520
   KEGG R10507; MetaNetX MNXR103187

11. ornithine transaminase, EC 2.6.1.13
   2-Oxoglutarate + Ornithine -> L-Glutamate 5-semialdehyde + L-glutamate  (cytosol)
   Genes: WP_002467857.1
   MetaNetX MNXR32050

12. Adenosylmethionine Decarboxylase, EC 4.1.1.50
   S-Adenosyl-L-methionine + H+ -> S-Adenosylmethioninamine + CO2  (cytosol)
   Rhea 15984; KEGG R00178; MetaNetX MNXR95455

13. allophanate hydrolase, EC 3.5.1.54
   Allophanate + H2O + 3 H+ -> 2 CO2 + 2 Ammonium  (cytosol)
   Genes: (pxpB or EQW00_RS10175 or EQW00_RS10180 or WP_002498995.1) or ((HMPREF9985_RS05080 or HMPREF9985_RS08820) and (HMPREF9985_RS08825 or HMPREF9985_RS05075))
   MetaNetX MNXR81667

14. amidase, EC 3.5.1.4
   4-Guanidinobutanamide + H2O -> 4-Guanidinobutanoate + Ammonium  (cytosol)
   Genes: HMPREF9985_RS10605
   MetaNetX MNXR81677

15. amidase, EC 3.5.1.4
   H2O + 2-Phenylacetamide -> Ammonium + phenylacetate  (cytosol)
   Genes: HMPREF9985_RS10605
   MetaNetX MNXR81678

16. amidase, EC 3.5.1.4
   Acetamide + H2O -> Acetate + Ammonium  (cytosol)
   Genes: HMPREF9985_RS10605
   MetaNetX MNXR81680

17. amidase, EC 3.5.1.4
   Acrylamide + H2O -> acrylate + Ammonium  (cytosol)
   Genes: HMPREF9985_RS10605
   MetaNetX MNXR81681

18. Arginine deiminase, EC 3.5.3.6
   L-arginine + H2O -> L-citrulline + Ammonium  (cytosol)
   Genes: (HMPREF9985_RS01870 or arcA) or (HMPREF9985_RS01870 or arcA)
   MetaNetX MNXR81722

19. arginine decarboxylase, EC 4.1.1.19
   L-arginine + H+ -> agmatinium(2+) + CO2  (cytosol)
   Genes: HMPREF9985_RS11190
   MetaNetX MNXR778

20. ATP:agmatine N4-phosphotransferase
   agmatinium(2+) + ATP <-> ADP + 2 H+ + N4-Phosphoagmatine  (cytosol)
   Genes: HMPREF9985_RS04125

21. Carbamate kinase, EC 2.7.2.2
   ATP + CO2 + Ammonium <-> ADP + Carbamoyl phosphate + 2 H+  (cytosol)
   Genes: arcC or HMPREF9985_RS01440
   MetaNetX MNXR81878

22. N-acetylornithine carbamoyltransferase, EC 2.1.3.9
   N(2)-acetyl-L-ornithine + Carbamoyl phosphate -> N-Acetyl-L-citrulline + phosphate  (cytosol)
   Genes: HMPREF9985_RS07580 or WP_002470449.1
   MetaNetX MNXR8742

23. Creatinine iminohydrolase
   creatinine + H2O + H+ <-> N-Methylhydantoin + Ammonium  (cytosol)
   Genes: HMPREF9985_RS09530

24. L-Erythro-4-Hydroxyglutamate:2-Oxoglutarate Aminotransferase, EC 2.6.1.1
   2-Oxoglutarate + erythro-4-hydroxy-L-glutamate(1-) -> 4-hydroxy-2-oxoglutarate(2-) + L-glutamate  (cytosol)
   Genes: HMPREF9985_RS10750
   MetaNetX MNXR33771

25. gamma-glutamyl-gamma aminobutyric acid dehydrogenase, EC 1.2.1.-
   gamma-glutamyl-gamma-butyraldehyde + H2O + NADP+ <-> gamma-glutamyl-gamma aminobutyric acid + 2 H+ + NADPH  (cytosol)
   Genes: WP_025987249.1 or HMPREF9985_RS07810 or WP_002499006.1
   MetaNetX MNXR2598

26. Gamma-glutamyl-gamma aminobutyric acid dehydrogenase, NAD, EC 1.2.1.-
   gamma-glutamyl-gamma-butyraldehyde + H2O + NAD+ <-> gamma-glutamyl-gamma aminobutyric acid + 2 H+ + NADH  (cytosol)
   Genes: WP_025987249.1 or HMPREF9985_RS07810 or WP_002499006.1
   MetaNetX MNXR85589

27. methylthioadenosine nucleosidase, EC 3.2.2.16
   5-Methylthioadenosine + H2O -> 5-Methylthio-D-ribose + Adenine  (cytosol)
   Genes: HMPREF9985_RS08795 and HMPREF9985_RS08795
   MetaNetX MNXR3638

28. Nitric Oxide Synthase (Intermediate Forming), EC 1.14.13.39
   L-arginine + H+ + NADPH + O2 -> H2O + NADP+ + N-(omega)-Hydroxyarginine  (cytosol)
   Genes: HMPREF9985_RS10875
   MetaNetX MNXR102006

29. N-(omega)-Hydroxyarginine,NADPH:oxygen oxidoreductase (nitric-oxide-forming), EC 1.14.13.165
   NADPH + 2 N-(omega)-Hydroxyarginine + 2 O2 -> 2 L-citrulline + 2 H2O + H+ + NADP+ + 2 Nitric oxide  (cytosol)
   Genes: HMPREF9985_RS10875
   MetaNetX MNXR79457

30. Proline dehydrogenase (trans-4-Hydroxy-L-proline), EC 1.5.99.8
   trans-4-hydroxy-L-proline + FAD <-> L-1-Pyrroline-3-hydroxy-5-carboxylate + FADH2 + H+  (cytosol)
   Genes: HMPREF9985_RS09520 or HMPREF9985_RS03480
   MetaNetX MNXR85051

31. Spermidine:putrescine 4-aminobutyltransferase
   Putrescine + Spermidine <-> trimethylenediaminium + Homospermidine  (cytosol)
   Genes: HMPREF9985_RS00560 or EQW00_RS11640 or WP_001831348.1

32. Putrescine:putrescine 4-aminobutyltransferase (ammonia-forming)
   2 Putrescine <-> Homospermidine + Ammonium  (cytosol)
   Genes: WP_001831348.1 or EQW00_RS11640 or HMPREF9985_RS00560

33. Succinylarginine dihydrolase, EC 2.6.1.69
   2 H2O + 2 H+ + N2-Succinyl-L-arginine -> CO2 + 2 Ammonium + N2-Succinyl-L-ornithine  (cytosol)
   Genes: arcA or HMPREF9985_RS01870
   MetaNetX MNXR84149

34. Spermidine acetyltransferase, EC 2.3.1.57
   Acetyl-CoA + Spermidine -> N(1)-acetylspermidinium(2+) + CoA + H+  (cytosol)
   Genes: HMPREF9985_RS11185 or WP_001832188.1
   MetaNetX MNXR104491

35. Spermidine acetyltransferase (N8), EC 2.3.1.57, 2.6.1.29
   Acetyl-CoA + Spermidine -> CoA + H+ + N(8)-acetylspermidinium(2+)  (cytosol)
   Genes: HMPREF9985_RS11185 or WP_001832188.1
   MetaNetX MNXR104492

36. urease, EC 3.5.1.5
   H2O + 2 H+ + Urea -> CO2 + 2 Ammonium  (cytosol)
   Genes: (HMPREF9985_RS03540 and HMPREF9985_RS03550 and HMPREF9985_RS03545) or ((ureE or HMPREF9985_RS03535) and (WP_001832407.1 or HMPREF9985_RS03530) and HMPREF9985_RS03520 and (HMPREF9985_RS03525 or ureG))
   MetaNetX MNXR84402

Genes: HMPREF9985_RS09540, 979209.3.640_19_1.peg, HMPREF9985_RS07580, WP_002470449.1, 979209.3.639_7.peg, pxpB, EQW00_RS10175, EQW00_RS10180, WP_002498995.1, HMPREF9985_RS05080, HMPREF9985_RS08820, HMPREF9985_RS08825, HMPREF9985_RS05075, HMPREF9985_RS10605, WP_002498983.1, HMPREF9985_RS09575, HMPREF9985_RS01870, arcA, HMPREF9985_RS11190, HMPREF9985_RS04125, arcC, HMPREF9985_RS01440, HMPREF9985_RS09530, HMPREF9985_RS10750, WP_025987249.1, HMPREF9985_RS07810, WP_002499006.1, HMPREF9985_RS08795, HMPREF9985_RS10875, 979209.3.1510.peg, WP_002467857.1, 979209.3.1812_17.peg, 979209.3.2002_17.peg, 979209.3.2102_17.peg, proC, HMPREF9985_RS08330, HMPREF9985_RS09520, HMPREF9985_RS03480, HMPREF9985_RS00560, EQW00_RS11640, WP_001831348.1, HMPREF9985_RS11185, WP_001832188.1, HMPREF9985_RS03540, HMPREF9985_RS03550, HMPREF9985_RS03545, ureE, HMPREF9985_RS03535, WP_001832407.1, HMPREF9985_RS03530, HMPREF9985_RS03520, HMPREF9985_RS03525, ureG